A KEGG organism pathway
Organism: Oreochromis aureus (blue tilapia) (Eukaryotes > Animals > Fishes > other Teleostei)
Derived from the reference map by orthology, which does not show that the pathway is active here.

## Reaction sequence 1
Step 1: L-Glutamate => gamma-L-Glutamyl-L-cysteine. ATP + L-Glutamate + L-Cysteine <=> ADP + Orthophosphate + gamma-L-Glutamyl-L-cysteine (R00894, EC 6.3.2.2). Catalysed by glutamate---cysteine ligase catalytic subunit: gclc (116322737); glutamate---cysteine ligase regulatory subunit: gclm (116309229).
Step 2: gamma-L-Glutamyl-L-cysteine => Glutathione. ATP + gamma-L-Glutamyl-L-cysteine + Glycine <=> ADP + Orthophosphate + Glutathione (R00497, EC 6.3.2.3). Catalysed by glutathione synthase: gss (116315622).

## Further reactions
  gamma-L-Glutamyl-L-cysteine => L-Cysteine + 5-Oxoproline. gamma-L-Glutamyl-L-cysteine <=> 5-Oxoproline + L-Cysteine (R02743, EC 4.3.2.9). Catalysed by gamma-glutamylcyclotransferase: ggcta (116312060), ggctb (116318459).
  5-Oxoproline => L-Glutamate. ATP + 5-Oxoproline + 2 H2O <=> ADP + Orthophosphate + L-Glutamate (R00251, EC 3.5.2.9). Catalysed by 5-oxoprolinase (ATP-hydrolysing): oplah (116328290).
  NADPH + Glutathione disulfide => NADP+ + Glutathione. 2 Glutathione + NADP+ <=> Glutathione disulfide + NADPH + H+ (R00115, EC 1.8.1.7). Catalysed by glutathione reductase (NADPH): gsr (116321583).
  Glutathione => Glutathione disulfide. Hydrogen peroxide + 2 Glutathione <=> Glutathione disulfide + 2 H2O (R00274, EC 1.11.1.9). Catalysed by glutathione peroxidase: gpx8 (116312309), gpx2 (116322308), gpx3 (116324607), gpx9 (116327498), gpx7 (116329380), gpx1b (116333876), gpx1a (116334250).
  Glutathione => Cys-Gly + L-Glutamate. Glutathione + H2O <=> Cys-Gly + L-Glutamate (R00494, EC 3.4.19.13). Catalysed by gamma-glutamyltranspeptidase / glutathione hydrolase: 116314909; gamma-glutamyltranspeptidase / glutathione hydrolase / leukotriene-C4 hydrolase: 116309610, 116316566, ggt1a (116318844), 116318846, 116318847, 116318848, 116318850, 116318851, ggt5b (116322460), ggt1b (116322490), 116327148, 116331956, 116333208, 120442961.
  Cys-Gly => Glycine + L-Cysteine. Cys-Gly + H2O <=> L-Cysteine + Glycine (R00899, EC 3.4.11.1, 3.4.11.2). Catalysed by leucyl aminopeptidase: zgc:152830 (116310993); aminopeptidase N: anpeplb (116310117), 116325624, 116325626, 116331013, 116331014, 116331015; cytosol aminopeptidase: lap3 (116334016).
  Glutathione + L-Amino acid => (5-L-Glutamyl)-L-amino acid + Cys-Gly. Glutathione + L-Amino acid <=> Cys-Gly + (5-L-Glutamyl)-L-amino acid (R01262, EC 2.3.2.2). Catalysed by gamma-glutamyltranspeptidase / glutathione hydrolase: 116314909; gamma-glutamyltranspeptidase / glutathione hydrolase / leukotriene-C4 hydrolase: 116309610, 116316566, ggt1a, 116318846, 116318847, 116318848, 116318850, 116318851, ggt5b, ggt1b, 116327148, 116331956, 116333208, 120442961.
  (5-L-Glutamyl)-L-amino acid <=> 5-Oxoproline + L-Amino acid (R03749, EC 4.3.2.9). Catalysed by gamma-glutamylcyclotransferase: ggcta, ggctb.
  Glutathione => Glutathione disulfide. Insulin + 2 Glutathione <=> Reduced insulin + Glutathione disulfide (R02824, EC 1.8.4.2). Catalysed by protein-disulfide reductase (glutathione): txndc12 (116313358).
  Glutathione => Glutathione disulfide. Lipid hydroperoxide + 2 Glutathione <=> Lipid + Glutathione disulfide + 2 H2O (R03167, EC 1.11.1.12). Catalysed by phospholipid-hydroperoxide glutathione peroxidase: 116319194, gpx4a (116327902).
  RX + Glutathione => R-S-Glutathione. RX + Glutathione <=> Halide + R-S-Glutathione (R03522, EC 2.5.1.18). Catalysed by glutathione S-transferase: 116309687, 116309721, mgst3b (116311084), 116311547, gstt2 (116311591), mgst2 (116315792), 116316300, 116316384, 116316569, 116320470, 116320471, 116320480, 116320481, 116320482, 116320487, 116320489, 116320527, 116320532, 116320533, 116322730, 116322731, gstt1b (116328954), mgst3a (116331982), 116333659, 116333829, 116333838, 120432682, 120435738; glutathione S-transferase kappa 1: 116323812; glutathione transferase: lancl1 (116332225).
  R-S-Glutathione => R-S-Cysteinylglycine + L-Glutamate. R-S-Glutathione + H2O <=> R-S-Cysteinylglycine + L-Glutamate (R03916, EC 2.3.2.2). Catalysed by gamma-glutamyltranspeptidase / glutathione hydrolase: 116314909; gamma-glutamyltranspeptidase / glutathione hydrolase / leukotriene-C4 hydrolase: 116309610, 116316566, ggt1a, 116318846, 116318847, 116318848, 116318850, 116318851, ggt5b, ggt1b, 116327148, 116331956, 116333208, 120442961.
  R-S-Cysteinylglycine => S-Substituted L-cysteine + Glycine. R-S-Cysteinylglycine + H2O <=> S-Substituted L-cysteine + Glycine (R04951, EC 3.4.11.1, 3.4.11.2). Catalysed by leucyl aminopeptidase: zgc:152830; aminopeptidase N: anpeplb, 116325624, 116325626, 116331013, 116331014, 116331015; cytosol aminopeptidase: lap3.
  S-Substituted L-cysteine + Acetyl-CoA => S-Substituted N-acetyl-L-cysteine. Acetyl-CoA + S-Substituted L-cysteine <=> CoA + S-Substituted N-acetyl-L-cysteine (R04950, EC 2.3.1.80). Catalysed by N-acetyltransferase 8: nat8 (116315189), 116319325, 116319467, 116319474, 116321972.
  Glutathione => Glutathione disulfide. Protein dithiol + Glutathione disulfide <=> Protein disulfide + 2 Glutathione (R03915, EC 1.8.4.2). Catalysed by protein-disulfide reductase (glutathione): txndc12.
  Glutathione <=> Cys-Gly + 5-Oxoproline (R11861, EC 4.3.2.7). Catalysed by glutathione-specific gamma-glutamylcyclotransferase: 116322328, chac2 (116328839), chac1 (116332282).
  Glutathione => Glutathione disulfide. 2 Glutathione + ROOH <=> Glutathione disulfide + H2O + ROH (R12578, EC 1.11.1.27). Catalysed by peroxiredoxin 6: 116314195, prdx6 (116331141).
  Spermidine => Spermine. S-Adenosylmethioninamine + Spermidine <=> 5'-Methylthioadenosine + Spermine (R02869, EC 2.5.1.22). Catalysed by spermine synthase: sms (116336211).
  Tryparedoxin => Tryparedoxin disulfide. 2'-Deoxyribonucleoside diphosphate + Tryparedoxin disulfide + H2O <=> Ribonucleoside diphosphate + Tryparedoxin (R08363, EC 1.17.4.1). Catalysed by ribonucleoside-diphosphate reductase subunit M1: 116323629, 116330274; ribonucleoside-diphosphate reductase subunit M2: 116312537, rrm2b (116322376).
  Trypanothione => Trypanothione disulfide. 2'-Deoxyribonucleoside diphosphate + Trypanothione disulfide + H2O <=> Ribonucleoside diphosphate + Trypanothione (R08364, EC 1.17.4.1). Catalysed by ribonucleoside-diphosphate reductase subunit M1: 116323629, 116330274; ribonucleoside-diphosphate reductase subunit M2: 116312537, rrm2b.
  NADP+ => NADPH. Isocitrate + NADP+ <=> 2-Oxoglutarate + CO2 + NADPH + H+ (R00267, EC 1.1.1.42). Catalysed by isocitrate dehydrogenase: 116314698, 116321488, idh2 (116326223).
  NADP+ => NADPH. 6-Phospho-D-gluconate + NADP+ <=> D-Ribulose 5-phosphate + CO2 + NADPH + H+ (R01528, EC 1.1.1.44). Catalysed by 6-phosphogluconate dehydrogenase: pgd (116309734).
  NADP+ => NADPH. beta-D-Glucose 6-phosphate + NADP+ <=> D-Glucono-1,5-lactone 6-phosphate + NADPH + H+ (R02736, EC 1.1.1.363, 1.1.1.49). Catalysed by glucose-6-phosphate 1-dehydrogenase: g6pd (116310918), 116325815.
  L-Ornithine => Putrescine. L-Ornithine <=> Putrescine + CO2 (R00670, EC 4.1.1.17). Catalysed by ornithine decarboxylase: odc1 (116315211), 116321918, 116321929.
  Putrescine => Spermidine. S-Adenosylmethioninamine + Putrescine <=> 5'-Methylthioadenosine + Spermidine (R01920, EC 2.5.1.16). Catalysed by spermidine synthase: srm (116309771).
  Cadaverine => Aminopropylcadaverine. S-Adenosylmethioninamine + Cadaverine <=> 5'-Methylthioadenosine + Aminopropylcadaverine (R08359, EC 2.5.1.16). Catalysed by spermidine synthase: srm.

The pathway described above: Glutathione metabolism - Oreochromis aureus (blue tilapia)
KEGG pathway oau00480
Class: Metabolism > Metabolism of other amino acids

## Modules complete in this genome
  Glutathione biosynthesis, glutamate => glutathione (M00118)
